(S)-allantoin degradation in Streptomyces katrae

Class: Nitrogen metabolism. Proteins placed by automatic annotation (unreviewed entries).

Sub-pathway: (S)-ureidoglycolate from allantoate (aminidohydrolase route)
Step 1 of 1: allantoicase (EC 3.5.3.4). Genes: alc (VR44_11630, A0A0F4JK45)
  allantoate + H2O = (S)-ureidoglycolate + urea [RHEA:11016]
